Gut microbiome atlas model msp_0141: D-Glutamine and D-glutamate metabolism
Organism: Blautia massiliensis (metagenomic species pangenome msp_0141)
3 reactions.
The model file names no subsystems; reactions are grouped by the subsystem or pathway that their identifiers have in BiGG, VMH, KEGG or MetaCyc, so a group may be only a fragment of its pathway.

1. L-Glutamate racemase (rxn00193), EC 5.1.1.3
   L-Glutamate <-> D-Glutamate  (cytosol)

2. UDP-N-acetylmuramoyl-L-alanine:D-glutamate ligase(ADP-forming) (rxn02008), EC 6.3.2.9
   ATP + D-Glutamate + UDP-N-acetylmuramoyl-L-alanine -> ADP + Phosphate + H+ + UDP-N-acetylmuramoyl-L-alanyl-D-glutamate  (cytosol)

3. UDP-N-acetylmuramate:L-alanine ligase (ADP-forming) (rxn02286), EC 6.3.2.8
   ATP + L-Alanine + UDP-MurNAc -> ADP + Phosphate + H+ + UDP-N-acetylmuramoyl-L-alanine  (cytosol)